Dioxin degradation - Klebsiella variicola DSM 15968
KEGG pathway kvq00621
Organism: Klebsiella variicola DSM 15968 (Prokaryotes > Bacteria > Enterobacteria > Klebsiella)
Projected from a reference pathway through KEGG orthologs, so not all of it need apply to this organism.
Class: Metabolism > Xenobiotics biodegradation and metabolism

Dioxins and dioxin-like compounds, including PCDDs, PCDFs and PCBs, are persistent organic pollutants (POPs) that are resistant to environmental degradation. However, POPs can be degraded by certain microorganisms with acquisition of a novel set of enzymes, such as biphenyl degradation by Paraburkholderia xenovorans LB400 involving four novel enzymes encoded in operon-like structures. DDT, another POP, and carbazol are also known to be degraded in similar pathways.

Reactions
- 2-Hydroxy-2,4-pentadienoate => 4-Hydroxy-2-oxopentanoate. 2-Hydroxy-2,4-pentadienoate + H2O <=> 4-Hydroxy-2-oxopentanoate (R02601, EC 4.2.1.80). Catalysed by 2-keto-4-pentenoate hydratase: SP68_04225.
- 4-Hydroxy-2-oxopentanoate => Pyruvate + Acetaldehyde. Acetaldehyde + Pyruvate <=> 4-Hydroxy-2-oxopentanoate (R00750, EC 4.1.3.39). Catalysed by 4-hydroxy 2-oxovalerate aldolase: SP68_04215.
- Acetaldehyde => Acetyl-CoA. Acetaldehyde + CoA + NAD+ <=> Acetyl-CoA + NADH + H+ (R00228, EC 1.2.1.10). Catalysed by acetaldehyde dehydrogenase: SP68_04220.
- 2-Hydroxymuconate <=> gamma-Oxalocrotonate (R03966, EC 5.3.2.6). Catalysed by 4-oxalocrotonate tautomerase: SP68_02985, SP68_03840.
